MapMan bin: RNA biosynthesis > RNA polymerase II-dependent transcription > transcription initiation > TFIIf basal transcription factor heterodimer
Species: Eragrostis curvula
Database: MapMan bin assignment (PLAZA 5.0)
Identifier: 15.3.3.4
Parent bin: RNA biosynthesis > RNA polymerase II-dependent transcription > transcription initiation
Child terms with annotated genes: RNA biosynthesis > RNA polymerase II-dependent transcription > transcription initiation > TFIIf basal transcription factor heterodimer > subunit alpha (6); RNA biosynthesis > RNA polymerase II-dependent transcription > transcription initiation > TFIIf basal transcription factor heterodimer > subunit beta (4)

RNA biosynthesis > RNA polymerase II-dependent transcription > transcription initiation > TFIIf basal transcription factor heterodimer > subunit alpha (6):
EJB05_07315 EJB05_13353 EJB05_22936 EJB05_26925 EJB05_28038 EJB05_35123

RNA biosynthesis > RNA polymerase II-dependent transcription > transcription initiation > TFIIf basal transcription factor heterodimer > subunit beta (4):
EJB05_16811 EJB05_16805 EJB05_16829 EJB05_16819
